A KEGG organism pathway
Organism: Corynebacterium massiliense (Prokaryotes > Bacteria > Actinomycetota > Corynebacterium)
Derived from the reference map by orthology, which does not show that the pathway is active here.

Reaction sequence 1 (genes listed for only part of it)
1) GTP => 2,5-Diamino-6-(5-phospho-D-ribosylamino)pyrimidin-4(3H)-one. GTP + 4 H2O <=> Formate + 2,5-Diamino-6-(5-phospho-D-ribosylamino)pyrimidin-4(3H)-one + 2 Orthophosphate (R00425, EC 3.5.4.25). Catalysed by 3,4-dihydroxy 2-butanone 4-phosphate synthase / GTP cyclohydrolase II: ribBA (CMASS_05660).
2) 2,5-Diamino-6-(5-phospho-D-ribosylamino)pyrimidin-4(3H)-one => 5-Amino-6-(5'-phosphoribosylamino)uracil. 2,5-Diamino-6-(5-phospho-D-ribosylamino)pyrimidin-4(3H)-one + H2O <=> 5-Amino-6-(5'-phosphoribosylamino)uracil + Ammonia (R03459, EC 3.5.4.26). Catalysed by diaminohydroxyphosphoribosylaminopyrimidine deaminase / 5-amino-6-(5-phosphoribosylamino)uracil reductase: ribD (CMASS_05670).
3) 5-Amino-6-(5'-phosphoribosylamino)uracil => 5-Amino-6-(5'-phospho-D-ribitylamino)uracil. 5-Amino-6-(5'-phospho-D-ribitylamino)uracil + NADP+ <=> 5-Amino-6-(5'-phosphoribosylamino)uracil + NADPH + H+ (R03458, EC 1.1.1.193). Catalysed by diaminohydroxyphosphoribosylaminopyrimidine deaminase / 5-amino-6-(5-phosphoribosylamino)uracil reductase: ribD.
4) 5-Amino-6-(5'-phospho-D-ribitylamino)uracil => 5-Amino-6-(1-D-ribitylamino)uracil. Reaction R07280. No gene is listed for this step.
5) New starting compound: D-Ribulose 5-phosphate => L-3,4-Dihydroxybutan-2-one 4-phosphate. D-Ribulose 5-phosphate <=> L-3,4-Dihydroxybutan-2-one 4-phosphate + Formate (R07281, EC 4.1.99.12). Catalysed by 3,4-dihydroxy 2-butanone 4-phosphate synthase / GTP cyclohydrolase II: ribBA.
6) 5-Amino-6-(1-D-ribitylamino)uracil + L-3,4-Dihydroxybutan-2-one 4-phosphate => 6,7-Dimethyl-8-(D-ribityl)lumazine. 5-Amino-6-(1-D-ribitylamino)uracil + L-3,4-Dihydroxybutan-2-one 4-phosphate <=> 6,7-Dimethyl-8-(D-ribityl)lumazine + 2 H2O + Orthophosphate (R04457, EC 2.5.1.78). Catalysed by 6,7-dimethyl-8-ribityllumazine synthase: ribH (CMASS_05655).
7) 6,7-Dimethyl-8-(D-ribityl)lumazine => Riboflavin. 2 6,7-Dimethyl-8-(D-ribityl)lumazine <=> Riboflavin + 5-Amino-6-(1-D-ribitylamino)uracil (R00066, EC 2.5.1.9). Catalysed by riboflavin synthase: ribE (CMASS_05665).
8) Riboflavin => FMN. ATP + Riboflavin <=> ADP + FMN (R00549, EC 2.7.1.26). Catalysed by riboflavin kinase / FMN adenylyltransferase: ribF (CMASS_06425).
9) FMN => FAD. ATP + FMN <=> Diphosphate + FAD (R00161, EC 2.7.7.2). Catalysed by riboflavin kinase / FMN adenylyltransferase: ribF.

Further reactions
* FMN => Reduced FMN. Reduced FMN + NADP+ <=> FMN + NADPH + H+ (R05706, EC 1.5.1.38). Catalysed by FMN reductase: CMASS_05820.

The pathway described above: Riboflavin metabolism - Corynebacterium massiliense
KEGG pathway cmas00740
Class: Metabolism > Metabolism of cofactors and vitamins
